Organism: Homo sapiens

Components:
LATS1 (Serine/threonine-protein kinase LATS1, UniProt O95835)
MYOM1 (Myomesin-1, UniProt P52179)
MYBPC1 (Myosin-binding protein C, slow-type, UniProt Q00872)
PTPN21 (Tyrosine-protein phosphatase non-receptor type 21, UniProt Q16825)
TTN (Titin, UniProt Q8WZ42)
AJUBA (LIM domain-containing protein ajuba, UniProt Q96IF1)
MYOZ1 (Myozenin-1, UniProt Q9NP98)
LATS2 (Serine/threonine-protein kinase LATS2, UniProt Q9NRM7)

hu.MAP: huMAP3_10383.1
Evidence: machine learning method evidence used in automatic assertion (ECO:0008004)

Complex: Predicted complex AJUBA-LATS1-LATS2-MYBPC1 and others
Complex Portal accession: CPX-19763